Pathway: Erk5 MAPK signaling pathway
Species: Mus musculus
Database: Rat Genome Database Pathway Ontology annotations
Description: The Erk5 pathway, also known as the big MAP kinase, is activated by various stresses but not by inflammatory cytokines. In HeLa and PC12 cells, the pathway can be activated by growth factors.
Identifier: PW:0000603
Parent terms: is a mitogen activated protein kinase signaling pathway
Child terms with annotated genes: altered Erk5 MAPK signaling pathway (2)
Evidence codes: ISO sequence orthology

Genes annotated directly (6):
- Map2k5 (mitogen-activated protein kinase kinase 5): ISO PMID:15631999; ISO PMID:16376520
- Map3k2 (mitogen-activated protein kinase kinase kinase 2): ISO PMID:16376520
- Map3k3 (mitogen-activated protein kinase kinase kinase 3): ISO PMID:16376520
- Mapk7 (mitogen-activated protein kinase 7): ISO PMID:11782488; ISO PMID:16376520
- Sh2d2a (SH2 domain containing 2A): ISO PMID:16376520
- Wnk1 (WNK lysine deficient protein kinase 1): ISO PMID:16376520
